LPS O-antigen biosynthesis in Marinobacterium lutimaris

Class: Bacterial outer membrane biogenesis. Proteins placed by automatic annotation (unreviewed entries).

Member: dTDP-4-dehydrorhamnose reductase (EC 1.1.1.133). Genes: SAMN05444390_102361 (A0A1H6B4E4), SAMN05444390_102486 (A0A1H6BAI4), SAMN05444390_104236 (A0A1H6CW26)
  dTDP-beta-L-rhamnose + NADP(+) = dTDP-4-dehydro-beta-L-rhamnose + NADPH + H(+) [RHEA:21796]
